Dimethylallyl diphosphate biosynthesis in Lichenibacterium ramalinae

Class: Isoprenoid biosynthesis. Proteins placed by automatic annotation (unreviewed entries).

Sub-pathway: dimethylallyl diphosphate from (2E)-4-hydroxy-3-methylbutenyl diphosphate
Step 1 of 1: 4-hydroxy-3-methylbut-2-enyl diphosphate reductase (EC 1.17.7.4). Genes: ispH (D3272_06455, A0A4Q2RHZ0)
  isopentenyl diphosphate + 2 oxidized [2Fe-2S]-[ferredoxin] + H2O = (2E)-4-hydroxy-3-methylbut-2-enyl diphosphate + 2 reduced [2Fe-2S]-[ferredoxin] + 2 H(+) [RHEA:24488]
  dimethylallyl diphosphate + 2 oxidized [2Fe-2S]-[ferredoxin] + H2O = (2E)-4-hydroxy-3-methylbut-2-enyl diphosphate + 2 reduced [2Fe-2S]-[ferredoxin] + 2 H(+) [RHEA:24825]
Step 1 of 1: 4-hydroxy-3-methylbut-2-enyl diphosphate reductase (EC 1.17.7.4). Genes: ispH (D3272_00335, A0A4Q2RJV8)
  dimethylallyl diphosphate + 2 oxidized [2Fe-2S]-[ferredoxin] + H2O = (2E)-4-hydroxy-3-methylbut-2-enyl diphosphate + 2 reduced [2Fe-2S]-[ferredoxin] + 2 H(+) [RHEA:24825]
  isopentenyl diphosphate + 2 oxidized [2Fe-2S]-[ferredoxin] + H2O = (2E)-4-hydroxy-3-methylbut-2-enyl diphosphate + 2 reduced [2Fe-2S]-[ferredoxin] + 2 H(+) [RHEA:24488]
